EMBL GEMs Aquamicrobium aerolatum DSM 21857: Glycine and Serine Metabolism
Organism: Aquamicrobium aerolatum DSM 21857
9 reactions and 15 genes.
The model file names no subsystems; reactions are grouped by the subsystem or pathway that their identifiers have in BiGG, VMH, KEGG or MetaCyc, so a group may be only a fragment of its pathway.

- ATP + (R)-Glycerate → D-Glycerate 2-phosphate + ADP + H+ in the cytosol. Glycerate kinase (EC 2.7.1.31), encoded by WP_091521024.1.
- 3-Phospho-D-glycerate + Nicotinamide adenine dinucleotide → 3-Phosphohydroxypyruvate + H+ + Nicotinamide adenine dinucleotide - reduced in the cytosol. Phosphoglycerate dehydrogenase (EC 1.1.1.95), encoded by WP_091523752.1 or WP_091524755.1.
- 3-Phosphohydroxypyruvate + L-Glutamate → 2-Oxoglutarate + O-Phospho-L-serine in the cytosol. Phosphoserine transaminase (EC 2.6.1.52), encoded by WP_091524758.1.
- H2O + O-Phospho-L-serine → Phosphate + L-Serine in the cytosol. Phosphoserine phosphatase (L-serine) (EC 3.1.3.3), encoded by WP_091517560.1.
- L-Serine + 5,6,7,8-Tetrahydrofolate ⇌ Glycine + H2O + 5,10-Methylenetetrahydrofolate in the cytosol. Glycine hydroxymethyltransferase, reversible (EC 2.1.2.1), encoded by WP_091521788.1.
- Acetyl-CoA + Glycine ⇌ L-2-Amino-3-oxobutanoate + Coenzyme A in the cytosol. Glycine C-acetyltransferase (EC 2.3.1.37), encoded by WP_091520638.1.
- L-Serine → Ammonium + Pyruvate in the cytosol. L-serine deaminase (EC 4.3.1.19), encoded by WP_091519574.1 or WP_091523923.1.
- H2O + O2 + Sarcosine → Formaldehyde + Glycine + Hydrogen peroxide in the cytosol. Sarcosine oxidase (EC 1.5.3.1), encoded by WP_091518445.1 or (WP_091521286.1 and WP_091521288.1 and WP_091521290.1 and WP_091521293.1).
- Nicotinamide adenine dinucleotide + L-Threonine → L-2-Amino-3-oxobutanoate + H+ + Nicotinamide adenine dinucleotide - reduced in the cytosol. L-threonine dehydrogenase (EC 1.1.1.103), encoded by WP_091520640.1.

Genes: WP_091521788.1, WP_091520638.1, WP_091521024.1, WP_091523752.1, WP_091524755.1, WP_091524758.1, WP_091517560.1, WP_091518445.1, WP_091521286.1, WP_091521288.1, WP_091521290.1, WP_091521293.1, WP_091519574.1, WP_091523923.1, WP_091520640.1